Organism: Faecalicoccus pleomorphus. Proteins placed by automatic annotation (unreviewed entries).

Sub-pathway: L-valine from pyruvate
Step 1 of 4: acetolactate synthase (EC 2.2.1.6). Genes: ilvH (NCTC11087_00769, A0A380LJ66), ilvB (NCTC11087_00770, A0A380LMR4)
  2 pyruvate + H(+) = (2S)-2-acetolactate + CO2 [RHEA:25249]
Step 2 of 4: ketol-acid reductoisomerase (NADP(+)) (EC 1.1.1.86); ketol-acid reductoisomerase [NAD(P)(+)] (EC 1.1.1.383). Genes: ilvC (NCTC11087_00768, A0A380LJ73)
  (2R)-2,3-dihydroxy-3-methylbutanoate + NADP(+) = (2S)-2-acetolactate + NADPH + H(+) [RHEA:22068]
  (2R,3R)-2,3-dihydroxy-3-methylpentanoate + NADP(+) = (S)-2-ethyl-2-hydroxy-3-oxobutanoate + NADPH + H(+) [RHEA:13493]
Step 3 of 4: dihydroxy-acid dehydratase (EC 4.2.1.9). Genes: ilvD (NCTC11087_00767, A0A380LKX8)
  (2R)-2,3-dihydroxy-3-methylbutanoate = 3-methyl-2-oxobutanoate + H2O [RHEA:24809]
  (2R,3R)-2,3-dihydroxy-3-methylpentanoate = (S)-3-methyl-2-oxopentanoate + H2O [RHEA:27694]
Step 4 of 4: branched-chain-amino-acid transaminase (EC 2.6.1.42). Genes: ilvK (NCTC11087_01124, A0A380LJY7)
  L-isoleucine + 2-oxoglutarate = (S)-3-methyl-2-oxopentanoate + L-glutamate [RHEA:24801]
  L-valine + 2-oxoglutarate = 3-methyl-2-oxobutanoate + L-glutamate [RHEA:24813]
  L-leucine + 2-oxoglutarate = 4-methyl-2-oxopentanoate + L-glutamate [RHEA:18321]

Pathway: L-valine biosynthesis (amino-acid biosynthesis) in Faecalicoccus pleomorphus.
